Aromatic Compounds Degradation, B Ketoadipate pathway in Salinimicrobium catena CGMCC 1 6101
Subsystem of EMBL GEMs Salinimicrobium catena CGMCC 1 6101, a genome-scale metabolic model of Salinimicrobium catena CGMCC 1 6101. It holds 3 reactions and 1 gene.
The model file names no subsystems; reactions are grouped by the subsystem or pathway that their identifiers have in BiGG, VMH, KEGG or MetaCyc, so a group may be only a fragment of its pathway.

reaction | equation | compartment | EC | gene rule | PMID
3-oxoadipate enol-lactone hydrolase | H2O + 5-Oxo-4,5-dihydrofuran-2-acetate => H+ + 3-Oxoadipate | cytosol | 3.1.1.24 | WP_093111675.1 | -
Protocatechuate 3 4 dioxygenase | O2 + 3,4-Dihydroxybenzoate => 2 H+ + Cis,cis-Butadiene-1,2,4-tricarboxylate | cytosol | 1.13.11.3 | - | -
MUCCY kt | H+ + Cis,cis-Butadiene-1,2,4-tricarboxylate => 4-Carboxymuconolactone | cytosol | 5.5.1.2 | - | -